Organism: Rattus norvegicus (translated from human by orthology)
Evidence: text mining, prediction, high-throughput screens or automatic expansion of pathway diagrams; not curated as such by hand

Text-mined or predicted regulation:
1. Phosphorylation at Thr304 by Cdk1 [KEA; PMID 17570479]; Gsk3b [KEA; PMID 17570479]

Target: Sgta
Identifier: O70593
Protein name: Small glutamine-rich tetratricopeptide repeat-containing protein alpha